Lipoprotein biosynthesis (diacylglyceryl transfer) in Mycoplasma marinum

Class: Protein modification. Proteins placed by automatic annotation (unreviewed entries).

Member: phosphatidylglycerol--prolipoprotein diacylglyceryl transferase (EC 2.5.1.145). Genes: lgt (C4B24_01490, A0A4R0XLR5)
  L-cysteinyl-[prolipoprotein] + a 1,2-diacyl-sn-glycero-3-phospho-(1'-sn-glycerol) = an S-1,2-diacyl-sn-glyceryl-L-cysteinyl-[prolipoprotein] + sn-glycerol 1-phosphate + H(+) [RHEA:56712]
